Organism: Phyllostachys heterocycla
Source: PlantRegMap
Method: promoter motif matches that lie in conserved elements or pass the FunTFBS conservation filter

Targets with a functional binding site (FunTFBS) (455):
PH01000000G0240, PH01000004G0500, PH01000004G1840, PH01000006G1030, PH01000008G2090, PH01000009G0150, PH01000009G2680, PH01000010G0740, PH01000010G1120, PH01000011G0270, PH01000012G0150, PH01000012G0160, PH01000014G1340, PH01000016G1650, PH01000016G1870, PH01000018G0850, PH01000019G1310, PH01000019G2160, PH01000020G2230, PH01000021G1320, PH01000022G1820, PH01000023G0490, PH01000024G0250, PH01000025G1090, PH01000026G0580,
PH01000026G0900, PH01000026G1860, PH01000028G0690, PH01000035G0280, PH01000036G0800, PH01000036G2040, PH01000037G1270, PH01000041G0960, PH01000041G1330, PH01000047G0130, PH01000047G0810, PH01000047G1520, PH01000053G1530, PH01000054G1720, PH01000055G1540, PH01000057G0810, PH01000057G1260, PH01000059G0480, PH01000062G1630, PH01000063G0180, PH01000065G0880, PH01000067G0320, PH01000068G0070, PH01000068G0760, PH01000068G0880,
PH01000068G0890, PH01000068G1050, PH01000069G0750, PH01000070G1270, PH01000070G1540, PH01000071G1220, PH01000072G1020, PH01000074G1000, PH01000081G0570, PH01000083G1460, PH01000083G1580, PH01000084G1770, PH01000085G0420, PH01000094G0910, PH01000097G0170, PH01000098G1880, PH01000099G1070, PH01000101G1190, PH01000104G0620, PH01000109G0800, PH01000111G0230, PH01000111G1290, PH01000113G0180, PH01000113G1280, PH01000115G0470,
PH01000115G1340, PH01000121G1030, PH01000122G0710, PH01000123G0310, PH01000124G0660, PH01000127G0420, PH01000130G0720, PH01000130G1610, PH01000141G1520, PH01000146G0460, PH01000147G0110, PH01000150G0630, PH01000155G0520, PH01000156G0590, PH01000157G1300, PH01000164G1140, PH01000170G1250, PH01000171G0040, PH01000175G0990, PH01000180G0930, PH01000183G0640, PH01000183G1100, PH01000184G1090, PH01000184G1100, PH01000191G1280,
PH01000195G1160, PH01000203G0300, PH01000207G0010, PH01000215G0810, PH01000216G0620, PH01000217G0880, PH01000223G0540, PH01000230G0020, PH01000230G0880, PH01000235G0770, PH01000239G1240, PH01000240G0370, PH01000241G0450, PH01000244G0520, PH01000246G0580, PH01000247G0090, PH01000250G0470, PH01000253G0550, PH01000255G0800, PH01000256G0650, PH01000256G0990, PH01000262G0230, PH01000265G0410, PH01000266G0920, PH01000277G0160,
PH01000277G0690, PH01000281G0780, PH01000288G0820, PH01000289G0120, PH01000297G0640, PH01000298G0530, PH01000298G0540, PH01000301G0870, PH01000303G0960, PH01000305G0590, PH01000308G0850, PH01000322G1080, PH01000329G1160, PH01000333G0630, PH01000356G0330, PH01000356G0360, PH01000358G0440, PH01000362G1120, PH01000364G1140, PH01000365G1000, PH01000370G0980, PH01000371G0690, PH01000376G0430, PH01000377G0250, PH01000378G0990,
PH01000379G0100, PH01000381G0260, PH01000391G0480, PH01000409G0530, PH01000416G1010, PH01000421G0730, PH01000424G0150, PH01000426G0190, PH01000428G0040, PH01000436G0040, PH01000436G0720, PH01000444G0090, PH01000448G0420, PH01000451G0780, PH01000456G0930, PH01000486G0170, PH01000486G0650, PH01000492G0220, PH01000492G0610, PH01000492G0690, PH01000493G0150, PH01000497G0700, PH01000503G0850, PH01000507G0150, PH01000507G0160,
PH01000510G0080, PH01000525G0560, PH01000525G0570, PH01000527G0550, PH01000528G0790, PH01000537G0750, PH01000540G0240, PH01000548G0080, PH01000548G0090, PH01000556G0040, PH01000556G0330, PH01000556G0420, PH01000560G0640, PH01000570G0480, PH01000572G0530, PH01000572G0830, PH01000578G0050, PH01000578G0460, PH01000583G0590, PH01000595G0420, PH01000606G0020, PH01000606G0870, PH01000617G0250, PH01000618G0900, PH01000623G0490,
PH01000625G0510, PH01000632G0450, PH01000649G0100, PH01000658G0140, PH01000668G0720, PH01000693G0710, PH01000699G0280, PH01000712G0450, PH01000724G0520, PH01000730G0170, PH01000733G0570, PH01000734G0620, PH01000747G0440, PH01000750G0210, PH01000778G0010, PH01000778G0770, PH01000781G0600, PH01000784G0510, PH01000797G0690, PH01000804G0320, PH01000814G0580, PH01000819G0010, PH01000828G0160, PH01000844G0620, PH01000855G0170,
PH01000862G0270, PH01000866G0120, PH01000875G0300, PH01000882G0150, PH01000885G0520, PH01000885G0530, PH01000887G0460, PH01000910G0650, PH01000922G0680, PH01000932G0720, PH01000933G0440, PH01000938G0330, PH01000947G0360, PH01000949G0210, PH01000949G0510, PH01000957G0670, PH01000965G0180, PH01000966G0400, PH01000971G0240, PH01000974G0600, PH01000985G0370, PH01000988G0370, PH01000990G0300, PH01001026G0300, PH01001037G0390,
PH01001047G0100, PH01001050G0580, PH01001064G0420, PH01001064G0640, PH01001065G0060, PH01001067G0320, PH01001076G0530, PH01001078G0420, PH01001095G0400, PH01001098G0250, PH01001114G0220, PH01001131G0150, PH01001139G0250, PH01001156G0240, PH01001156G0580, PH01001161G0330, PH01001170G0240, PH01001174G0220, PH01001177G0520, PH01001197G0530, PH01001212G0190, PH01001232G0250, PH01001239G0640, PH01001261G0560, PH01001270G0140,
PH01001281G0100, PH01001288G0020, PH01001293G0290, PH01001307G0280, PH01001318G0310, PH01001327G0090, PH01001340G0500, PH01001343G0300, PH01001343G0440, PH01001359G0030, PH01001372G0320, PH01001382G0040, PH01001382G0160, PH01001382G0320, PH01001409G0360, PH01001425G0120, PH01001437G0160, PH01001437G0370, PH01001440G0110, PH01001445G0350, PH01001463G0180, PH01001489G0300, PH01001510G0340, PH01001515G0120, PH01001527G0140,
PH01001543G0480, PH01001577G0230, PH01001592G0080, PH01001599G0160, PH01001601G0310, PH01001603G0360, PH01001605G0150, PH01001619G0100, PH01001621G0320, PH01001621G0330, PH01001621G0360, PH01001660G0260, PH01001672G0330, PH01001678G0350, PH01001681G0100, PH01001686G0330, PH01001690G0200, PH01001698G0420, PH01001739G0180, PH01001773G0140, PH01001785G0100, PH01001797G0450, PH01001799G0410, PH01001803G0260, PH01001814G0050,
PH01001817G0130, PH01001827G0140, PH01001842G0020, PH01001865G0050, PH01001867G0070, PH01001895G0140, PH01001897G0050, PH01001908G0090, PH01001970G0310, PH01002003G0270, PH01002035G0220, PH01002035G0320, PH01002048G0180, PH01002064G0150, PH01002067G0130, PH01002101G0340, PH01002103G0240, PH01002103G0350, PH01002104G0290, PH01002147G0180, PH01002153G0330, PH01002181G0070, PH01002192G0160, PH01002242G0280, PH01002273G0270,
PH01002350G0220, PH01002354G0310, PH01002362G0250, PH01002367G0010, PH01002393G0130, PH01002394G0080, PH01002416G0140, PH01002421G0280, PH01002440G0130, PH01002452G0060, PH01002472G0200, PH01002491G0180, PH01002509G0060, PH01002561G0250, PH01002564G0170, PH01002606G0150, PH01002639G0010, PH01002654G0090, PH01002656G0030, PH01002673G0160, PH01002684G0050, PH01002688G0170, PH01002688G0180, PH01002699G0200, PH01002701G0030,
PH01002702G0240, PH01002726G0060, PH01002736G0170, PH01002745G0300, PH01002755G0220, PH01002779G0040, PH01002785G0230, PH01002823G0250, PH01002860G0170, PH01002895G0130, PH01002976G0070, PH01002993G0180, PH01003018G0200, PH01003021G0210, PH01003023G0020, PH01003153G0130, PH01003162G0080, PH01003187G0090, PH01003247G0020, PH01003289G0020, PH01003291G0100, PH01003308G0210, PH01003342G0070, PH01003355G0260, PH01003380G0040,
PH01003380G0080, PH01003515G0070, PH01003525G0130, PH01003543G0110, PH01003594G0050, PH01003599G0120, PH01003658G0150, PH01003670G0030, PH01003670G0040, PH01003704G0130, PH01003715G0090, PH01003722G0100, PH01003793G0230, PH01003832G0100, PH01003832G0110, PH01003875G0030, PH01003941G0120, PH01003988G0090, PH01004002G0170, PH01004019G0110, PH01004021G0080, PH01004029G0130, PH01004045G0170, PH01004063G0060, PH01004134G0080,
PH01004191G0010, PH01004200G0040, PH01004200G0090, PH01004323G0090, PH01004601G0060, PH01004637G0120, PH01004640G0020, PH01004761G0040, PH01004767G0010, PH01004795G0040, PH01004823G0140, PH01004868G0110, PH01004875G0100, PH01004895G0050, PH01004923G0080, PH01004976G0010, PH01005189G0020, PH01005227G0050, PH01005377G0020, PH01005389G0010, PH01005485G0110, PH01005559G0080, PH01005736G0070, PH01005842G0030, PH01005896G0050,
PH01006279G0030, PH01006649G0050, PH01006649G0060, PH01006774G0060, PH01008016G0010

Targets with a motif in a conserved element (593):
PH01000960G0350, PH01001405G0460, PH01001046G0340, PH01000174G1280, PH01004029G0140, PH01001394G0330, PH01000716G0300, PH01000285G0870, PH01000009G1900, PH01002407G0140, PH01003362G0140, PH01001747G0040, PH01000494G0890, PH01000016G0530, PH01000339G0970, PH01001461G0410, PH01000652G0230, PH01000046G0970, PH01002699G0070, PH01000560G0860, PH01003207G0090, PH01003018G0150, PH01000215G1180, PH01000071G0210, PH01001965G0350,
PH01001976G0230, PH01002369G0040, PH01000149G1080, PH01000299G0610, PH01000464G0130, PH01002302G0070, PH01000393G0170, PH01000915G0690, PH01000070G1810, PH01003239G0270, PH01000501G0350, PH01000130G0620, PH01000159G0050, PH01003918G0070, PH01000055G0980, PH01000251G1020, PH01001343G0320, PH01000505G0670, PH01002076G0320, PH01001407G0460, PH01002268G0030, PH01000154G0630, PH01002217G0090, PH01000502G0660, PH01000390G0450,
PH01004732G0020, PH01000780G0450, PH01000298G0330, PH01000056G0430, PH01000229G0460, PH01001021G0380, PH01002076G0030, PH01002251G0030, PH01003082G0030, PH01000829G0500, PH01002188G0190, PH01002245G0100, PH01000781G0750, PH01000095G0770, PH01000750G0710, PH01000585G0750, PH01000212G0840, PH01000693G0460, PH01002055G0300, PH01002871G0120, PH01002971G0240, PH01008051G0020, PH01000010G1020, PH01002061G0300, PH01000000G6470,
PH01000374G1100, PH01000032G0330, PH01000292G0580, PH01000342G0690, PH01001208G0410, PH01000266G1160, PH01002739G0330, PH01005876G0050, PH01003460G0160, PH01001585G0480, PH01002641G0080, PH01000193G1250, PH01000953G0380, PH01000740G0750, PH01000144G1350, PH01000731G0480, PH01000646G0070, PH01002803G0230, PH01000277G0630, PH01000040G0790, PH01000549G0330, PH01000185G0240, PH01000157G1170, PH01003070G0070, PH01000710G0790,
PH01000055G0870, PH01000020G2190, PH01000234G1040, PH01001444G0350, PH01000011G2340, PH01000464G0120, PH01000508G0160, PH01001262G0210, PH01000536G0010, PH01001181G0020, PH01000039G0390, PH01002753G0170, PH01000855G0180, PH01002931G0060, PH01002353G0020, PH01002661G0240, PH01000561G0130, PH01000119G1130, PH01001621G0250, PH01003070G0080, PH01000242G0340, PH01002240G0150, PH01000006G3570, PH01001245G0310, PH01001083G0060,
PH01000832G0430, PH01000852G0750, PH01000395G1030, PH01000816G0740, PH01000698G0230, PH01000302G0760, PH01002017G0200, PH01000019G2510, PH01000138G1180, PH01001896G0350, PH01001939G0270, PH01002996G0240, PH01000041G0400, PH01000139G0430, PH01000122G1240, PH01000543G0340, PH01000019G1600, PH01000188G1090, PH01001990G0350, PH01000038G1330, PH01000408G0110, PH01001537G0340, PH01000363G0270, PH01000119G0500, PH01002495G0170,
PH01001331G0500, PH01000015G0080, PH01004966G0010, PH01005899G0040, PH01000244G0440, PH01003062G0130, PH01000361G0870, PH01000284G0970, PH01000410G1030, PH01000005G2920, PH01000060G0800, PH01000520G0330, PH01000332G0950, PH01000743G0490, PH01001030G0210, PH01000014G0960, PH01000148G1480, PH01000227G0350, PH01003555G0190, PH01004295G0070, PH01001161G0310, PH01000051G1650, PH01001439G0390, PH01001554G0310, PH01000023G0560,
PH01000967G0270, PH01000529G0140, PH01001483G0060, PH01001181G0310, PH01001845G0340, PH01001759G0460, PH01000483G0330, PH01003664G0130, PH01001902G0110, PH01000991G0400, PH01001751G0350, PH01000323G0970, PH01002070G0120, PH01000349G0130, PH01002043G0050, PH01000744G0080, PH01000543G0330, PH01003316G0140, PH01001382G0180, PH01000932G0640, PH01001229G0470, PH01000991G0370, PH01004181G0160, PH01003903G0070, PH01001624G0540,
PH01001025G0190, PH01001811G0060, PH01000390G0720, PH01000040G2000, PH01000043G2130, PH01000964G0280, PH01009178G0010, PH01001030G0380, PH01000055G2050, PH01001821G0140, PH01001401G0380, PH01000378G0440, PH01001599G0310, PH01000430G0520, PH01001146G0230, PH01001358G0530, PH01000943G0520, PH01000766G0500, PH01000184G0550, PH01000957G0440, PH01000062G1700, PH01000164G0470, PH01000890G0750, PH01000267G0950, PH01000135G0980,
PH01004004G0060, PH01001074G0010, PH01000036G0620, PH01000302G0750, PH01000581G0090, PH01000242G0790, PH01006686G0010, PH01000013G1020, PH01000442G0350, PH01000498G0530, PH01001855G0140, PH01002624G0160, PH01001536G0150, PH01000229G0800, PH01001082G0140, PH01000532G0350, PH01000007G2920, PH01005619G0070, PH01003626G0090, PH01000391G0850, PH01002076G0020, PH01001729G0300, PH01000354G0190, PH01000203G0610, PH01001737G0160,
PH01000251G0200, PH01005439G0040, PH01002584G0140, PH01000031G1430, PH01000214G0940, PH01001710G0310, PH01000489G0260, PH01001088G0480, PH01000243G0760, PH01003240G0100, PH01005876G0060, PH01000606G0880, PH01001822G0100, PH01001111G0310, PH01000497G0760, PH01000465G0850, PH01000004G1210, PH01001652G0290, PH01000300G0110, PH01001551G0260, PH01002919G0180, PH01001133G0100, PH01000068G1550, PH01000020G1620, PH01005657G0040,
PH01001113G0200, PH01000740G0600, PH01002604G0290, PH01000038G2210, PH01000780G0200, PH01001034G0180, PH01002495G0180, PH01002641G0230, PH01004767G0070, PH01002784G0150, PH01000488G0690, PH01000021G0060, PH01002000G0040, PH01003963G0080, PH01000690G0410, PH01000426G1050, PH01001411G0320, PH01000449G0030, PH01000533G0780, PH01000277G0820, PH01000407G0060, PH01000860G0570, PH01004181G0010, PH01000936G0120, PH01000072G1540,
PH01003504G0190, PH01003268G0110, PH01000750G0220, PH01000510G0710, PH01001003G0530, PH01000292G1290, PH01000058G0460, PH01001237G0250, PH01001944G0100, PH01000348G0840, PH01000084G0760, PH01002550G0120, PH01001624G0310, PH01002792G0300, PH01000103G1450, PH01002260G0290, PH01001419G0180, PH01001246G0310, PH01000030G0070, PH01000009G0530, PH01002324G0120, PH01001528G0270, PH01001239G0580, PH01000585G0690, PH01004279G0020,
PH01001401G0340, PH01000064G0890, PH01000038G2100, PH01001892G0030, PH01001314G0550, PH01002436G0250, PH01000155G0470, PH01000031G0480, PH01001455G0050, PH01000274G0410, PH01000243G0160, PH01000183G0150, PH01002560G0300, PH01001153G0210, PH01000310G0870, PH01002785G0240, PH01000068G0080, PH01001450G0440, PH01000046G0160, PH01003663G0210, PH01002859G0180, PH01000056G1590, PH01001260G0170, PH01000024G1530, PH01001682G0080,
PH01005948G0040, PH01000244G1210, PH01000280G0910, PH01000090G0900, PH01000118G1660, PH01000240G0260, PH01000056G0640, PH01000510G0680, PH01001239G0650, PH01000268G1040, PH01000003G1880, PH01001122G0410, PH01000091G0580, PH01000666G0100, PH01000117G0110, PH01002905G0130, PH01000158G0630, PH01004502G0160, PH01001858G0020, PH01000038G0730, PH01000086G0580, PH01000019G1900, PH01000414G0740, PH01004098G0010, PH01002437G0030,
PH01000144G1220, PH01000010G3080, PH01001707G0480, PH01003889G0110, PH01000001G0190, PH01000216G0610, PH01000062G0610, PH01000703G0500, PH01003760G0070, PH01000413G0240, PH01000468G1050, PH01000284G0980, PH01000045G0160, PH01000855G0290, PH01000637G0390, PH01000068G0590, PH01000040G1880, PH01000543G0050, PH01000056G1370, PH01000681G0040, PH01000277G0430, PH01000991G0410, PH01001099G0510, PH01001385G0290, PH01001060G0310,
PH01003232G0130, PH01003535G0210, PH01002255G0400, PH01004449G0050, PH01000787G0760, PH01000648G0080, PH01000223G0280, PH01000477G0160, PH01000376G0420, PH01005781G0020, PH01000023G1810, PH01001672G0220, PH01000264G0790, PH01000871G0550, PH01003299G0150, PH01000531G0740, PH01000616G0280, PH01001274G0080, PH01005591G0050, PH01000765G0660, PH01001053G0050, PH01004564G0080, PH01000003G0390, PH01000595G0510, PH01000272G0710,
PH01000790G0620, PH01000339G0200, PH01002012G0190, PH01002560G0120, PH01002325G0280, PH01001281G0090, PH01002036G0170, PH01002473G0190, PH01005123G0080, PH01000360G0780, PH01001528G0280, PH01004868G0120, PH01000489G0200, PH01000958G0240, PH01000302G0250, PH01000020G1330, PH01000598G0080, PH01000915G0680, PH01003357G0100, PH01001209G0530, PH01000804G0260, PH01001761G0340, PH01000578G0740, PH01000327G0660, PH01001480G0220,
PH01001260G0160, PH01001983G0140, PH01005214G0090, PH01001206G0010, PH01006338G0010, PH01000672G0750, PH01000139G0410, PH01000944G0660, PH01000493G0070, PH01000510G0070, PH01002188G0320, PH01000046G0980, PH01000970G0090, PH01000255G1150, PH01001431G0050, PH01000255G0920, PH01001283G0360, PH01000461G0050, PH01000036G0260, PH01000039G1720, PH01003734G0070, PH01001487G0440, PH01001565G0300, PH01001822G0090, PH01002512G0320,
PH01001112G0620, PH01001182G0420, PH01000098G0490, PH01002734G0090, PH01000020G1340, PH01000770G0720, PH01000254G0440, PH01000356G0540, PH01001727G0210, PH01001806G0150, PH01000003G0840, PH01000457G0580, PH01000157G1470, PH01000173G1030, PH01003234G0010, PH01001196G0210, PH01001470G0190, PH01000161G0740, PH01000181G0350, PH01004399G0070, PH01000813G0530, PH01000229G1370, PH01000035G1640, PH01002569G0220, PH01000685G0110,
PH01000846G0010, PH01000812G0260, PH01000598G0070, PH01000214G0600, PH01001214G0390, PH01000010G0730, PH01000002G0050, PH01000023G0480, PH01000395G0560, PH01000064G1240, PH01000015G2020, PH01000035G2390, PH01002557G0090, PH01000332G1000, PH01000795G0710, PH01000261G0580, PH01000595G0350, PH01000463G0340, PH01000020G1650, PH01007365G0020, PH01001339G0120, PH01000817G0620, PH01000203G0150, PH01003422G0190, PH01001038G0580,
PH01000353G0680, PH01000240G0240, PH01000551G0810, PH01002030G0110, PH01002584G0270, PH01000422G0490, PH01001065G0430, PH01001827G0190, PH01003111G0210, PH01000378G0150, PH01000460G0750, PH01000353G0900, PH01002244G0320, PH01001239G0490, PH01000001G1300, PH01000129G0530, PH01000105G0910, PH01000225G0520, PH01000014G1060, PH01003367G0200, PH01000901G0610, PH01000696G0040, PH01000098G0690, PH01004107G0090, PH01001079G0370,
PH01000207G0690, PH01000979G0300, PH01006031G0060, PH01002611G0160, PH01000339G0160, PH01001181G0320, PH01002710G0280, PH01000449G0040, PH01002335G0200, PH01000571G0710, PH01000111G1650, PH01000078G0620, PH01000008G3130, PH01001379G0290, PH01000314G0220, PH01001259G0190, PH01004803G0050, PH01000932G0110, PH01000465G0670, PH01000439G0320, PH01001502G0450, PH01000062G0620, PH01001333G0210, PH01000254G0430, PH01004518G0160,
PH01000387G0450, PH01000181G0700, PH01001169G0230, PH01001287G0430, PH01000070G0060, PH01000646G0010, PH01001420G0080, PH01003580G0020, PH01001490G0300, PH01001299G0500, PH01000584G0320, PH01000018G0750, PH01003574G0160, PH01000028G0260, PH01003904G0130, PH01000567G0300, PH01002296G0270, PH01000077G1210

Regulon: PH01002571G0300 targets
